Organism: Amborella trichopoda

Inferred computationally, by protein orthology, from the curated rice pathway; names of forms and residue numbers follow that pathway's proteins.

Steps (the source gives no order; links and order are inferred where one step's product is used by another):

Reaction 1: glycolate+O2 -> glyoxylate+H2O2
Equation: glycolate => glyoxylate
Location: peroxisomal matrix
Catalysed by: GLO, (S)-2-hydroxy-acid oxidase activity (EC 1.1.3.15)
Where:
  GLO = any of LOC18427326, LOC18433745
Next: step 4, step 2

Reaction 2: serine+glyoxylate -> glycine+hydroxypyruvate
Equation: L-Ser + glyoxylate => hydroxypyruvate + Gly
Location: peroxisomal matrix
Catalysed by: AGT, L-serine:glyoxylate transaminase activity (EC 2.6.1.45)
Where:
  L-Ser = L-serine
  hydroxypyruvate = 3-hydroxypyruvic acid
  Gly = glycine
Next: step 3

Reaction 3: hydroxypyruvate+NADH -> glycerate+NAD+
Equation: hydroxypyruvate + NADH => glycerate + NAD+
Location: peroxisomal matrix
Catalysed by: HPR, hydroxypyruvate reductase (NADH) activity (EC 1.1.1.29)
Where:
  glycerate = D-glyceric acid

Reaction 4: glyoxylate+glutamate -> glycine+alpha-ketoglutarate
Equation: L-Glu + glyoxylate => Gly + 2OG
Location: peroxisomal matrix
Catalysed by: LOC18430615, glycine:2-oxoglutarate transaminase activity (EC 2.6.1.4)
Where:
  L-Glu = L-glutamic acid
  2OG = 2-oxoglutarate(2-)

Reaction 5: D-ribulose-1,5-bisphosphate+O2 -> 2-phosphoglycolate+3-phosphoglycerate
Equation: D-ribulose-1,5-bisphosphate + O2 => 2-phosphoglycolate + 3PG
Location: chloroplast
Catalysed by: RuBisCO, ribulose-bisphosphate carboxylase activity (EC 4.1.1.39)
Where:
  D-ribulose-1,5-bisphosphate = D-ribose 1,5-bisphosphate
  2-phosphoglycolate = 2-phosphoglycolic acid
  3PG = 3-phosphonato-D-glycerate(3-)
  RuBisCO = complex of rbcS, Ghost homologue of rbcL
  rbcS = any of LOC18432099, LOC18446483
Next: step 6

Reaction 6: 2-phosphoglycolate+H2O -> glycolate+phosphate
Equation: 2-phosphoglycolate + H2O => glycolate + phosphate
Location: chloroplast
Catalysed by: PGLP2, phosphoglycolate phosphatase activity (EC 3.1.3.18)
Where:
  glycolate = glycolic acid

Reaction 7: glycine+5,10-CH2-THF -> serine+THF
Equation: Gly + 5,10-methylene-THF => L-Ser + THF
Location: mitochondrial matrix
Where:
  5,10-methylene-THF = (6R)-5,10-methylenetetrahydrofolate(2-)
  THF = (6S)-5,6,7,8-tetrahydrofolate(2-)
Next: step 8

Reaction 8: glycine+NAD+THF -> 5,10-ch2-THF+CO2+NH3+NADH
Equation: Gly + NAD+ + THF => 5,10-methylene-THF + CO2 + NADH + NH3
Location: mitochondrial matrix
Catalysed by: GDC, glycine dehydrogenase (decarboxylating) activity (EC 1.4.4.2)
Where:
  GDC = complex of GDC-H, Homologues of 2-oxoglutarate dehydrogenase, LOC18448171, LOC18445781
  GDC-H = any of LOC18443226, LOC18437416
  Homologues of 2-oxoglutarate dehydrogenase = any of LOC18437335, LOC18448186
Next: step 7

Reaction 9: glycerate+ATP -> 3-phosphoglycerate+ADP
Equation: glycerate + ATP => ADP + 3PG
Location: chloroplast

Participating genes (14): AGT, HPR, LOC18427326, LOC18430615, LOC18432099, LOC18433745, LOC18437335, LOC18437416, LOC18443226, LOC18445781, LOC18446483, LOC18448171, LOC18448186, PGLP2

Pathway: Photorespiration
Plant Reactome R-ATR-1119312; GO: photorespiration (GO:0009853)

Part of: Metabolism and regulation